Solute transport > primary active transport > P-type ATPase superfamily > P4 family > phospholipid flippase complex > P4-type ATPase component ALA
Zea mays, MapMan bin assignment (PLAZA 5.0)

Identifier: 24.1.2.4.1.1
Parent bin: Solute transport > primary active transport > P-type ATPase superfamily > P4 family > phospholipid flippase complex

Genes assigned to this bin (16):
- LOC103650024 (phospholipid-transporting ATPase 1)
- LOC100304270 (uncharacterized LOC100304270)
- LOC103638375 (putative phospholipid-transporting ATPase 9)
- Zm00001eb015520
- LOC103641553 (phospholipid-transporting ATPase 2)
- LOC103643332 (probable phospholipid-transporting ATPase 8)
- LOC100193152 (uncharacterized LOC100193152)
- LOC103631301 (probable phospholipid-transporting ATPase 4)
- LOC103638467 (probable phospholipid-transporting ATPase 4)
- LOC103629310 (phospholipid-transporting ATPase 10)
- LOC100501310 (uncharacterized LOC100501310)
- LOC103630019 (putative phospholipid-transporting ATPase 9)
- LOC103633369 (phospholipid-transporting ATPase 2)
- Zm00001eb420550
- Zm00001eb015510
- LOC103643580 (phospholipid-transporting ATPase 3)
